Creatine biosynthesis in Chlorocebus sabaeus

Class: Amine and polyamine biosynthesis. Proteins placed by automatic annotation (unreviewed entries).

Sub-pathway: creatine from L-arginine and glycine
Step 1 of 2: glycine amidinotransferase (EC 2.1.4.1). Genes: ENSCSAG00000010274.1 (A0A0D9RD16)
  L-arginine + glycine = guanidinoacetate + L-ornithine [RHEA:13201]
  4-aminobutanoate + L-arginine = 4-guanidinobutanoate + L-ornithine [RHEA:75939]
  beta-alanine + L-arginine = 3-guanidinopropanoate + L-ornithine [RHEA:75943]
  taurine + L-arginine = taurocyamine + L-ornithine [RHEA:75947]
Step 2 of 2: guanidinoacetate N-methyltransferase (EC 2.1.1.2). Genes: ENSCSAG00000012137.1 (A0A0D9RI81)
  guanidinoacetate + S-adenosyl-L-methionine = creatine + S-adenosyl-L-homocysteine + H(+) [RHEA:10656]
